A KEGG organism pathway
Organism: Bos javanicus (banteng) (Eukaryotes > Animals > Mammals > Artiodactyla)
Derived from the reference map by orthology, which does not show that the pathway is active here.
Only part of this genome's gene assignments is listed here.

[Interactions and regulation (reference wiring, genes placed by orthology)]
* RFNG/LFNG/MFNG activates and inhibits NOTCH1/NOTCH2/NOTCH4.
* NOTCH1/NOTCH2/NOTCH4 is linked to RBPJ/RBPJL via Notch intracellular domain.
* RBPJ/RBPJL induces expression of HES1 and HEYL/HEY2/HEY1.
* RBPJ/RBPJL binds SNW1.
* DLL3/DLL1/DLL4 activates NOTCH1/NOTCH2/NOTCH4.
* JAG1 activates and inhibits NOTCH1/NOTCH2/NOTCH4.
* ADAM17 activates NOTCH1/NOTCH2/NOTCH4.
* NUMBL/NUMB inhibits NOTCH1/NOTCH2/NOTCH4.
* The complex of APH1A/APH1B + PSEN1/PSEN2 + PSENEN + NCSTN activates NOTCH1/NOTCH2/NOTCH4.
* CREBBP group (CREBBP, EP300, KAT2A, KAT2B) activates RBPJ/RBPJL.
* DVL1/DVL2/DVL3 inhibits NOTCH1/NOTCH2/NOTCH4.
* SPEN inhibits RBPJ/RBPJL.
* The complex of HDAC1/HDAC2 + CTBP2/CTBP1 inhibits RBPJ/RBPJL.
* HES1 inhibits RBPJ/RBPJL.
* The complex of HDAC1/HDAC2 + TLE7 group (TLE7, TLE2, TLE6, TLE4, TLE3, 133252737 [GRO]) inhibits RBPJ/RBPJL.
* The complex of HDAC1/HDAC2 + NCOR2 inhibits RBPJ/RBPJL.

[Genes]
* DVL1 (133227937): segment polarity protein dishevelled [K02353]
* DVL2 (133232041): segment polarity protein dishevelled [K02353]
* DVL3 (133246167): segment polarity protein dishevelled [K02353]
* NOTCH1 (133257729): Notch 1 [K02599]
* CTBP2 (133239535): C-terminal binding protein [K04496; EC 1.1.1.428]
* CTBP1 (133249949): C-terminal binding protein [K04496; EC 1.1.1.428]
* TLE7 (133230401): groucho [K04497]
* TLE2 (133250904): groucho [K04497]
* TLE6 (133250906): groucho [K04497]
* TLE4 (133252732): groucho [K04497]
* 133252737: groucho [K04497]
* TLE3 (133255705): groucho [K04497]
* CREBBP (133238183): E1A/CREB-binding protein [K04498; EC 2.3.1.48]
* EP300 (133248436): E1A/CREB-binding protein [K04498; EC 2.3.1.48]
* PSEN1 (133254934): presenilin 1 [K04505; EC 3.4.23.-]
* PSEN2 (133227656): presenilin 2 [K04522; EC 3.4.23.-]
* RFNG (133232724): fringe [K05948; EC 2.4.1.222]
* LFNG (133238809): fringe [K05948; EC 2.4.1.222]
* MFNG (133247938): fringe [K05948; EC 2.4.1.222]
* DLL3 (133230576): delta [K06051]
* DLL1 (133254334): delta [K06051]
* DLL4 (133256078): delta [K06051]
* JAG1 (133258909): jagged-1 [K06052]
* RBPJ (133249425): recombining binding protein suppressor of hairless [K06053]
* RBPJL (133258791): recombining binding protein suppressor of hairless [K06053]
* HES1 (133244880): hairy and enhancer of split 1 [K06054]
* NUMBL (133230616): numb [K06057]
* NUMB (133254932): numb [K06057]
* ADAM17 (133257459): disintegrin and metalloproteinase domain-containing protein 17 [K06059; EC 3.4.24.86]
* KAT2A (133232443): histone acetyltransferase [K06062; EC 2.3.1.48]
* KAT2B (133252663): histone acetyltransferase [K06062; EC 2.3.1.48]
* SNW1 (133255040): SNW domain-containing protein 1 [K06063]
* NCOR2 (133228750): nuclear receptor co-repressor 2 [K06065]
* HDAC1 (133231116): histone deacetylase 1/2 [K06067; EC 3.5.1.98]
* HDAC2 (133253821): histone deacetylase 1/2 [K06067; EC 3.5.1.98]
* PSENEN (133230513): presenilin enhancer 2 [K06170]
* NCSTN (133238452): nicastrin [K06171]
* APH1A (133242051): gamma-secretase subunit APH-1 [K06172]
* APH1B (133256193): gamma-secretase subunit APH-1 [K06172]
* HEYL (133244789): hairy and enhancer of split related with YRPW motif [K09091]
* HEY2 (133253751): hairy and enhancer of split related with YRPW motif [K09091]
* HEY1 (133260566): hairy and enhancer of split related with YRPW motif [K09091]
* NOTCH2 (133243028): Notch 2 [K20994]
* NOTCH4 (133236463): Notch 4 [K20996]
* SPEN (133227988): Msx2-interacting protein [K25100]

This pathway is Notch signaling pathway - Bos javanicus (banteng).
KEGG pathway bjv04330
Class: Environmental Information Processing > Signal transduction
